One subsystem of KBase model GCF_000473305.1, a genome-scale metabolic model of Bacteroidales bacterium CF: 3 reactions and 3 genes.
The model file names no subsystems; reactions are grouped by the subsystem or pathway that their identifiers have in BiGG, VMH, KEGG or MetaCyc, so a group may be only a fragment of its pathway.

1. maltose glucohydrolase, EC 3.2.1.20
   H2O + Maltose -> 2 D-Glucose  (cytosol)
   Genes: BRDCF_RS11780 and BRDCF_RS09295

2. cellobiose glucohydrolase, EC 3.2.1.21
   H2O + CELB -> 2 beta-D-Glucose  (cytosol)
   Genes: BRDCF_RS02255

3. cellobiose glucohydrolase, EC 3.2.1.21, 3.2.1.74
   H2O + CELB -> 2 D-Glucose  (cytosol)
   Genes: BRDCF_RS02255

Genes: BRDCF_RS11780, BRDCF_RS09295, BRDCF_RS02255

Subsystem: Starch and sucrose metabolism